Oxidoreductases: acting on a peroxide as acceptor (EC 1.11) in the metabolic network rhea_METTH of Methanothermobacter thermautotrophicus (strain ATCC 29096 / DSM 1053 / JCM 10044 / NBRC 100330 / Delta H) (Methanobacterium thermoautotrophicum)

- thioredoxin-dependent peroxiredoxin: [thioredoxin]-dithiol + a hydroperoxide <=> [thioredoxin]-disulfide + an alcohol + H2O [generic compartment 1]. Genes: MTH_RS00720. EC 1.11.1.24
